Pyrimidine degradation in Herbaspirillum seropedicae SmR1

Genome GCF_000143225.1 (Betaproteobacteria); 7 of 7 orthologous groups present.

- SsuD, Pyrimidine monooxygenase RutA (COG2141; EC 1.14.99.46): HSERO_RS04765 (WP_013232982.1, 385 aa), HSERO_RS07920 (WP_013233587.1, 375 aa), HSERO_RS08200 (WP_013233663.1, 388 aa), HSERO_RS14400 (WP_013234838.1, 333 aa), HSERO_RS18895 (WP_013235723.1, 336 aa), HSERO_RS22945 (WP_013236508.1, 433 aa), HSERO_RS23785 (WP_013236665.1, 459 aa)
- PncA, Ureidoacrylate amidohydrolase (COG1335; EC 3.5.1.110): HSERO_RS03625 (WP_013232761.1, 202 aa), HSERO_RS06640 (WP_013233347.1, 207 aa), HSERO_RS07075 (WP_013233427.1, 227 aa), HSERO_RS07085 (WP_013233429.1, 231 aa), HSERO_RS12685 (WP_013234515.1, 176 aa), HSERO_RS22590 (WP_013236439.1, 229 aa), HSERO_RS22875 (WP_013236497.1, 287 aa), HSERO_RS22950 (WP_013236509.1, 176 aa)
- RidA, Enamine deaminase RidA (COG0251; EC 3.5.99.10): HSERO_RS05705 (WP_013233165.1, 138 aa), HSERO_RS06570 (WP_013233333.1, 138 aa), HSERO_RS08735 (WP_006712914.1, 127 aa), HSERO_RS09045 (WP_013233815.1, 152 aa), HSERO_RS09850 (WP_013233964.1, 116 aa), HSERO_RS21875 (WP_013236297.1, 116 aa)
- NfnB, Malonic semialdehyde reductase (COG0778; EC 1.1.1.298): HSERO_RS13250 (WP_013234619.1, 220 aa), HSERO_RS18815 (WP_013235710.1, 217 aa), HSERO_RS21665 (WP_013236258.1, 197 aa)
- YdfG, 3-hydroxy acid dehydrogenase (COG4221; 1.1.1.298;EC 1.1.1.381): HSERO_RS01475 (WP_013232346.1, 248 aa), HSERO_RS05330 (WP_013233095.1, 243 aa), HSERO_RS06135 (WP_013233244.1, 250 aa), HSERO_RS19875 (WP_013235908.1, 255 aa)
- RutF, NADH-flavin reductase (COG1853; EC 1.5.1.42): HSERO_RS03385 (WP_013232715.1, 169 aa), HSERO_RS06660 (WP_013233350.1, 204 aa), HSERO_RS06705 (WP_013233359.1, 190 aa), HSERO_RS07445 (WP_013233498.1, 166 aa)
- UraA, Xanthine/uracil permease (COG2233): HSERO_RS18085 (WP_013235565.1, 431 aa)
